Organism: Zygotorulaspora mrakii. Proteins placed by automatic annotation (unreviewed entries).

Sub-pathway: xanthine from guanine
Step 1 of 1: guanine deaminase (EC 3.5.4.3). Genes: HG535_0D00440 (A0A7H9B1H9)
  guanine + H2O + H(+) = xanthine + NH4(+) [RHEA:14665]

Pathway: guanine degradation (purine metabolism) in Zygotorulaspora mrakii.
